Glyoxylate cycle in Pyrus ussuriensis x Pyrus communis

Class: Carbohydrate metabolism. Proteins placed by automatic annotation (unreviewed entries).

Sub-pathway: (S)-malate from isocitrate
Step 1 of 2: isocitrate lyase (EC 4.1.3.1). Genes: D8674_018643 (A0A5N5GA61), D8674_035955 (A0A5N5GDT6)
  D-threo-isocitrate = glyoxylate + succinate [RHEA:13245]
Step 2 of 2: malate synthase (EC 2.3.3.9). Genes: D8674_029443 (A0A5N5HZ46)
  glyoxylate + acetyl-CoA + H2O = (S)-malate + CoA + H(+) [RHEA:18181]

Not placed at a step:
Other members. Genes: D8674_012354 (A0A5N5G1D3), D8674_012355 (A0A5N5G228)
